Threonine biosynthesis in Mycobacterium leprae TN

Genome GCF_000195855.1 (Actinomycetota); 2 of 3 orthologous groups present.

- ThrB, Homoserine kinase (COG0083; EC 2.7.1.39): ML_RS05645 (WP_162618321.1, 316 aa)
- ThrC, Threonine synthase (COG0498; EC 4.2.3.1): ML_RS05640 (WP_010908148.1, 360 aa)
Not found in this genome: SrkA (COG2334)
